# Carbapenem biosynthesis - Methanimicrococcus hongohii
KEGG pathway mehf00332
Organism: Methanimicrococcus hongohii (Prokaryotes > Archaea > Methanobacteriota > Methanimicrococcus)
Genes are placed on KEGG's reference pathway by orthology. The organism may not use every step.
Only part of this genome's gene assignments is listed here.
Class: Metabolism > Biosynthesis of other secondary metabolites

Carbapenems are broad-spectrum beta-lactam antibiotics, which are often considered as the antibiotics of last resort. A naturally occurring carbapenem, thienamycin, was first discovered in Streptomyces cattleya. This diagram shows how a simple carbapenem, carbapenem-3-carboxylate, is synthesized from malonyl-CoA and pyrroline-5-carboxylate. For structurally complex carbapenems, such as thienamycin, olivanic acid, epi-thienamycin and carbapenems of the OA-6129 group, uncertainty remains about the mechanism and timing for the inversion of the C-5 carbapenam bridgehead, the desaturation of the C-2/C-3 bond and the attachment of the C-2 and C-6 side chains.

Reactions
  L-Glutamate => L-Glutamyl 5-phosphate. ATP + L-Glutamate <=> ADP + L-Glutamyl 5-phosphate (R00239, EC 2.7.2.11). Catalysed by glutamate 5-kinase: proB (MmiHf6_09100).
  L-Glutamyl 5-phosphate => L-Glutamate 5-semialdehyde. L-Glutamate 5-semialdehyde + Orthophosphate + NADP+ <=> L-Glutamyl 5-phosphate + NADPH + H+ (R03313, EC 1.2.1.41). Catalysed by glutamate-5-semialdehyde dehydrogenase: proA (MmiHf6_09110).
